Protein biosynthesis > ribosome biogenesis > rRNA biosynthesis > post-transcriptional rRNA modification > methylation > rRNA adenosine dimethylase (PFC)
Lonicera japonica, MapMan bin assignment (PLAZA 5.0)

Identifier: 17.1.1.2.1.3
Parent bin: Protein biosynthesis > ribosome biogenesis > rRNA biosynthesis > post-transcriptional rRNA modification > methylation

Genes assigned to this bin (1):
- Lj9A577G54
